RNA processing > RNA surveillance > exosome complex > EXO9 core complex > component RRP41
Brassica napus, MapMan bin assignment (PLAZA 5.0)

Identifier: 16.4.1.1.2
Parent bin: RNA processing > RNA surveillance > exosome complex > EXO9 core complex

Genes assigned to this bin (5):
A09p53690 C06p27620 C08p36470 C06p27780 A07p25630
